Glyoxylate and dicarboxylate metabolism - Neisseria musculi
KEGG pathway nmus00630
Organism: Neisseria musculi (Prokaryotes > Bacteria > Betaproteobacteria > Neisseria)
Projected from a reference pathway through KEGG orthologs, so not all of it need apply to this organism.
Class: Metabolism > Carbohydrate metabolism

[Glyoxylate cycle (module M00012, complete in this genome)]
1) Acetyl-CoA + Oxaloacetate <=> Citrate. Citrate + CoA <=> Acetyl-CoA + H2O + Oxaloacetate (R00351, EC 2.3.3.1, 2.3.3.5). Catalysed by citrate synthase: gltA (H7A79_0550); 2-methylcitrate synthase: H7A79_1543.
2) Citrate <=> cis-Aconitate. Citrate <=> cis-Aconitate + H2O (R01325, EC 4.2.1.3). Catalysed by aconitate hydratase 2 / 2-methylisocitrate dehydratase: acnB (H7A79_2330).
3) cis-Aconitate <=> Isocitrate. Isocitrate <=> cis-Aconitate + H2O (R01900, EC 4.2.1.3). Catalysed by aconitate hydratase 2 / 2-methylisocitrate dehydratase: acnB.
4) Isocitrate => Glyoxylate. Isocitrate <=> Succinate + Glyoxylate (R00479, EC 4.1.3.1). Catalysed by isocitrate/methylisocitrate lyase: H7A79_1981.
5) Acetyl-CoA + Glyoxylate <=> (S)-Malate. (S)-Malate + CoA <=> Acetyl-CoA + H2O + Glyoxylate (R00472, EC 2.3.3.9). Catalysed by malate synthase: glcB (H7A79_0193).
6) (S)-Malate <=> Oxaloacetate. (S)-Malate + NAD+ <=> Oxaloacetate + NADH + H+ (R00342, EC 1.1.1.37). Catalysed by malate dehydrogenase: H7A79_0544.

[Further reactions]
* 2-Phosphoglycolate => Glycolate. 2-Phosphoglycolate + H2O <=> Glycolate + Orthophosphate (R01334, EC 3.1.3.18). Catalysed by phosphoglycolate phosphatase: gph (H7A79_0381), H7A79_2592.
* Hydrogen peroxide => Oxygen. 2 Hydrogen peroxide <=> Oxygen + 2 H2O (R00009, EC 1.11.1.6). Catalysed by catalase: H7A79_0057.
* Glycine => L-Serine. 5,10-Methylenetetrahydrofolate + Glycine + H2O <=> Tetrahydrofolate + L-Serine (R00945, EC 2.1.2.1). Catalysed by glycine hydroxymethyltransferase: H7A79_0107.
* Hydroxypyruvate => D-Glycerate. D-Glycerate + NAD+ <=> Hydroxypyruvate + NADH + H+ (R01388, EC 1.1.1.29). Catalysed by glycerate dehydrogenase: H7A79_2128.
* Glycine => Ammonia. Glycine + Tetrahydrofolate + NAD+ <=> 5,10-Methylenetetrahydrofolate + Ammonia + CO2 + NADH + H+ (R01221, EC 1.4.1.27). Catalysed by glycine cleavage system P protein (glycine dehydrogenase): gcvP (H7A79_1561); dihydrolipoyl dehydrogenase: lpdA (H7A79_0126), H7A79_0365, lpdA (H7A79_0554); glycine cleavage system T protein (aminomethyltransferase): gcvT (H7A79_1945); glycine cleavage system H protein: gcvH (H7A79_1943).
* Glycolate <=> Glyoxylate. Glycolate + NAD+ <=> Glyoxylate + NADH + H+ (R00717, EC 1.1.1.29). Catalysed by glycerate dehydrogenase: H7A79_2128.
* L-Glutamate => L-Glutamine. ATP + L-Glutamate + Ammonia <=> ADP + Orthophosphate + L-Glutamine (R00253, EC 6.3.1.2). Catalysed by glutamine synthetase: glnA (H7A79_2333).
* D-Glycerate => 2-Phospho-D-glycerate. D-Glycerate + ATP <=> 2-Phospho-D-glycerate + ADP (R08572, EC 2.7.1.165). Catalysed by glycerate 2-kinase: H7A79_2525.
* 4-Hydroxy-2-oxoglutarate <=> Pyruvate + Glyoxylate (R00470, EC 4.1.3.42). Catalysed by 2-dehydro-3-deoxyphosphogluconate aldolase / (4S)-4-hydroxy-2-oxoglutarate aldolase: eda (H7A79_0570).

[Modules complete in this genome]
* Glyoxylate cycle (M00012)
* Glycine cleavage system (M00621)
